Organism: Oryza sativa Japonica Group
Source: MapMan bin assignment (MapMan store resource 541)

Genes assigned to this bin (2):
- LOC4344437 (receptor homology region, transmembrane domain- and RING domain-containing protein 2-like)
- LOC4331745 (receptor homology region, transmembrane domain- and RING domain-containing protein 1-like)

MapMan bin: Vesicle trafficking > anterograde trafficking > vacuolar protein sorting > storage vacuole sorting receptor (RMR)
Identifier: 22.1.4.2
Parent bin: Vesicle trafficking > anterograde trafficking > vacuolar protein sorting
